L-leucine degradation in Rhizoctonia solani 123E

Class: Amino-acid degradation. Proteins placed by automatic annotation (unreviewed entries).

Sub-pathway: (S)-3-hydroxy-3-methylglutaryl-CoA from 3-isovaleryl-CoA
Step 2 of 3: methylcrotonoyl-CoA carboxylase (EC 6.4.1.4). Genes: V565_045700 (A0A074S6C5)
  3-methylbut-2-enoyl-CoA + hydrogencarbonate + ATP = 3-methyl-(2E)-glutaconyl-CoA + ADP + phosphate + H(+) [RHEA:13589]
